MapMan bin: Cell cycle organisation > DNA replication > elongation > DNA polymerase alpha complex
Species: Saccharum spontaneum
Database: MapMan bin assignment (PLAZA 5.0)
Identifier: 13.2.3.1
Parent bin: Cell cycle organisation > DNA replication > elongation
Child terms with annotated genes: Cell cycle organisation > DNA replication > elongation > DNA polymerase alpha complex > catalytic component POLA1 (1); Cell cycle organisation > DNA replication > elongation > DNA polymerase alpha complex > replication fork tethering component POLA2 (5); Cell cycle organisation > DNA replication > elongation > DNA polymerase alpha complex > primase component POLA3 (2); Cell cycle organisation > DNA replication > elongation > DNA polymerase alpha complex > primase component POLA4 (7)

Cell cycle organisation > DNA replication > elongation > DNA polymerase alpha complex > catalytic component POLA1 (1):
- Sspon.03G0029190-1B

Cell cycle organisation > DNA replication > elongation > DNA polymerase alpha complex > replication fork tethering component POLA2 (5):
Sspon.07G0020910-1A Sspon.07G0020910-2C Sspon.08G0010700-1A Sspon.08G0010700-1P Sspon.08G0010700-2B

Cell cycle organisation > DNA replication > elongation > DNA polymerase alpha complex > primase component POLA3 (2):
- Sspon.05G0033520-1C
- Sspon.05G0012920-1A

Cell cycle organisation > DNA replication > elongation > DNA polymerase alpha complex > primase component POLA4 (7):
- Sspon.02G0045330-2D
- Sspon.02G0045330-1B
- Sspon.01G0048860-1B
- Sspon.07G0009750-2D
- Sspon.07G0009750-1A
- Sspon.02G0053410-1C
- Sspon.01G0048860-2D
